Tchh
Organism: Mus musculus (translated from human by orthology)
Identifier: A0A0B4J1F9

Regulation collected from pathway and interaction resources:
- Trim28 (Transcription intermediary factor 1-beta) regulates transcription of Tchh [PAZAR; PMID 17542650]